# Multi-process regulation > phosphatidylinositol and inositol phosphate system > biosynthesis > phosphatidylinositol kinase activities > phosphatidylinositol 3-kinase (VPS34)

Organism: Amborella trichopoda
Source: MapMan bin assignment (PLAZA 5.0)

Genes assigned to this bin (1):
- ATR0624G072

Identifier: 27.5.1.4.1
Parent bin: Multi-process regulation > phosphatidylinositol and inositol phosphate system > biosynthesis > phosphatidylinositol kinase activities
